Organism: Zea mays
Source: MapMan bin assignment (MapMan store resource 537)

Genes assigned to this bin (1):
- LOC100285301 (rieske domain containing protein)

MapMan bin: Photosynthesis > photophosphorylation > photosystem II > assembly > stabilizing factor (Psb33)
Identifier: 1.1.1.3.12
Parent bin: Photosynthesis > photophosphorylation > photosystem II > assembly
